Organism: Mariniplasma anaerobium Mahy22, genome GCF_016865445.1 (Mycoplasmota); 1 of 33 orthologous groups of one pathway present.

- Rpl7Ae, Ribosomal protein L7Ae (RNA K-turn-binding protein) (COG1358): MPAN_RS06260 (WP_176238838.1, 96 aa)
Not found in this genome: RPP1A (COG2058), RPL13 (COG4352), RPL14A (COG2163), RPL15A (COG1632), RPL18A (COG1727), RPL19A (COG2147), RPL20A (COG2157), RPL21A (COG2139), RPL24A (COG2075), RPL30E (COG1911), RPL31A (COG2097), Rpl32e (COG1717), RPL34A (COG2174), Rpl35A (COG2451), RPL43A (COG1997), RPL37A (COG2126), RPL39 (COG2167), RPL40A (COG1552), RPL42A (COG1631), RPS3A (COG1890), RPS4A (COG1471), RPS6A (COG2125), RPS8A (COG2007), RPS17A (COG1383), RPS19A (COG2238), RPS24A (COG2004), RPS25 (COG4901), RPS26B (COG4830), RPS27ae (COG1998), RPS27A (COG2051), RPS28A (COG2053), RPS30 (COG4919)

Pathway or system: Archaeal ribosomal proteins.
